MapMan bin: Phytohormone action > jasmonic acid > biosynthesis
Species: Triticum turgidum
Database: MapMan bin assignment (PLAZA 5.0)
Identifier: 11.7.1
Parent bin: Phytohormone action > jasmonic acid
Child terms with annotated genes: Phytohormone action > jasmonic acid > biosynthesis > 13-lipoxygenase (LOX) (7); Phytohormone action > jasmonic acid > biosynthesis > allene oxidase synthase (AOS) (7); Phytohormone action > jasmonic acid > biosynthesis > allene oxidase cyclase (AOC) (2); Phytohormone action > jasmonic acid > biosynthesis > oxophytodienoate export protein (JASSY) (2); Phytohormone action > jasmonic acid > biosynthesis > oxophytodienoate reductase (OPR3) (1); Phytohormone action > jasmonic acid > biosynthesis > OPC-8:CoA synthetase (ACS) (1); Phytohormone action > jasmonic acid > biosynthesis > OPC-8:CoA oxidase (ACX1) (3); Phytohormone action > jasmonic acid > biosynthesis > acyl-CoA thioesterase (ACH) (2)

Phytohormone action > jasmonic acid > biosynthesis > 13-lipoxygenase (LOX) (7):
TRITD2Av1G192440, TRITD4Av1G002670, TRITD5Av1G002820, TRITD5Av1G247330, TRITD5Bv1G013510, TRITD6Av1G068340, TRITD7Av1G092020

Phytohormone action > jasmonic acid > biosynthesis > allene oxidase synthase (AOS) (7):
TRITD4Av1G025620, TRITD4Av1G025790, TRITD4Bv1G143970, TRITD5Av1G208180, TRITD5Bv1G204520, TRITD6Av1G085330, TRITD6Bv1G089240

Phytohormone action > jasmonic acid > biosynthesis > allene oxidase cyclase (AOC) (2):
TRITD6Bv1G195200, TRITD6Av1G200000

Phytohormone action > jasmonic acid > biosynthesis > oxophytodienoate export protein (JASSY) (2):
TRITD5Av1G133670, TRITD5Bv1G112900

Phytohormone action > jasmonic acid > biosynthesis > oxophytodienoate reductase (OPR3) (1):
TRITD7Bv1G171300

Phytohormone action > jasmonic acid > biosynthesis > OPC-8:CoA synthetase (ACS) (1):
TRITD5Av1G239980

Phytohormone action > jasmonic acid > biosynthesis > OPC-8:CoA oxidase (ACX1) (3):
TRITD4Av1G262030, TRITD7Av1G000290, TRITD3Av1G280590

Phytohormone action > jasmonic acid > biosynthesis > acyl-CoA thioesterase (ACH) (2):
TRITD2Av1G241220, TRITD2Bv1G202360
